AMP biosynthesis via salvage pathway in Mycetohabitans endofungorum

Class: Purine metabolism. Proteins placed by automatic annotation (unreviewed entries).

Sub-pathway: AMP from ADP
Step 1 of 1: adenylate kinase (EC 2.7.4.3). Genes: adk (B0O95_10115, A0A2P5KE01)
  AMP + ATP = 2 ADP [RHEA:12973]

Sub-pathway: AMP from adenine
Step 1 of 1: adenine phosphoribosyltransferase (EC 2.4.2.7). Genes: apt (B0O95_102311, A0A2P5KDY3)
  AMP + diphosphate = 5-phospho-alpha-D-ribose 1-diphosphate + adenine [RHEA:16609]
